# Carotenoid biosynthesis - Candidatus Paraluminiphilus aquimaris
KEGG pathway paqm00906
Organism: Candidatus Paraluminiphilus aquimaris (Prokaryotes > Bacteria > other Gammaproteobacteria > Paraluminiphilus)
The steps and any description are KEGG's general ones. This genome's genes are matched to them by orthology.
Class: Metabolism > Metabolism of terpenoids and polyketides

Lycopene biosynthesis, geranylgeranyl-PP => lycopene (module M00097, complete in this genome):
Step 1: Geranylgeranyl diphosphate => Prephytoene diphosphate. 2 Geranylgeranyl diphosphate <=> Diphosphate + Prephytoene diphosphate (R02065, EC 2.5.1.32). Catalysed by 15-cis-phytoene synthase: E0F26_06865.
Step 2: Prephytoene diphosphate => 15-cis-Phytoene. Prephytoene diphosphate <=> Diphosphate + 15-cis-Phytoene (R04218, EC 2.5.1.32). Catalysed by 15-cis-phytoene synthase: E0F26_06865.
Step 3: 15-cis-Phytoene => 15,9'-dicis-Phytofluene. Reaction R09653. No gene is listed for this step.
Step 4: 15,9'-dicis-Phytofluene => 9,15,9'-tricis-zeta-Carotene. Reaction R09654. No gene is listed for this step.
Step 5: 9,15,9'-tricis-zeta-Carotene => 9,9'-dicis-zeta-Carotene. Reaction R09655. No gene is listed for this step.
Step 6: 9,9'-dicis-zeta-Carotene => 7,9,9'-tricis-Neurosporene. Reaction R09656. No gene is listed for this step.
Step 7: 7,9,9'-tricis-Neurosporene => 7,9,7',9'-tetracis-Lycopene. Reaction R09658. No gene is listed for this step.
Step 8: 7,9,7',9'-tetracis-Lycopene => Lycopene. Reaction R07512. No gene is listed for this step.
Step 9: From the product of step 2: 15-cis-Phytoene => all-trans-Phytofluene. 15-cis-Phytoene + Acceptor <=> all-trans-Phytofluene + Reduced acceptor (R09692, EC 1.3.99.28, 1.3.99.29, 1.3.99.31). Catalysed by phytoene desaturase: E0F26_06870.
Step 10: all-trans-Phytofluene => all-trans-zeta-Carotene. all-trans-Phytofluene + Acceptor <=> all-trans-zeta-Carotene + Reduced acceptor (R04787, EC 1.3.99.28, 1.3.99.29, 1.3.99.31). Catalysed by phytoene desaturase: E0F26_06870.
Step 11: all-trans-zeta-Carotene => all-trans-Neurosporene. all-trans-zeta-Carotene + Reduced acceptor + Oxygen <=> all-trans-Neurosporene + 2 H2O + Acceptor (R04798, EC 1.3.99.26, 1.3.99.28, 1.3.99.31). Catalysed by phytoene desaturase: E0F26_06870.
Step 12: all-trans-Neurosporene => Lycopene. all-trans-Neurosporene + Reduced acceptor + Oxygen <=> Lycopene + Acceptor + 2 H2O (R04800, EC 1.3.99.26, 1.3.99.31). Catalysed by phytoene desaturase: E0F26_06870.

Spirilloxanthin biosynthesis, bacteria, lycopene => spirilloxanthin (module M01039, complete in this genome):
Step 1: Lycopene => 1-Hydroxy-1,2-dihydrolycopene. Lycopene + H2O <=> 1-Hydroxy-1,2-dihydrolycopene (R07519, EC 4.2.1.131). Catalysed by carotenoid 1,2-hydratase: E0F26_06860.
Step 2: 1-Hydroxy-1,2-dihydrolycopene => 3,4-Dehydrorhodopin. 1-Hydroxy-1,2-dihydrolycopene + Acceptor <=> 3,4-Dehydrorhodopin + Reduced acceptor (R07520, EC 1.3.99.27). Catalysed by 1-hydroxycarotenoid 3,4-desaturase: crtI (E0F26_06895).
Step 3: 3,4-Dehydrorhodopin => Anhydrorhodovibrin. 3,4-Dehydrorhodopin + S-Adenosyl-L-methionine <=> Anhydrorhodovibrin + S-Adenosyl-L-homocysteine (R07521, EC 2.1.1.210). Catalysed by demethylspheroidene O-methyltransferase: E0F26_06850.
Step 4: Anhydrorhodovibrin => Rhodovibrin. Anhydrorhodovibrin + H2O <=> Rhodovibrin (R07522, EC 4.2.1.131). Catalysed by carotenoid 1,2-hydratase: E0F26_06860.
Step 5: Rhodovibrin <=> Hydroxyspirilloxanthin (R07523, EC 1.3.99.27). Catalysed by 1-hydroxycarotenoid 3,4-desaturase: crtI.
Step 6: Hydroxyspirilloxanthin => Spirilloxanthin. Hydroxyspirilloxanthin + S-Adenosyl-L-methionine <=> Spirilloxanthin + S-Adenosyl-L-homocysteine (R07524, EC 2.1.1.210). Catalysed by demethylspheroidene O-methyltransferase: E0F26_06850.

Further reactions:
* gamma-Carotene => 1'-Hydroxy-gamma-carotene. gamma-Carotene + H2O <=> 1'-Hydroxy-gamma-carotene (R07516, EC 4.2.1.131). Catalysed by carotenoid 1,2-hydratase: E0F26_06860.
* 1'-Hydroxy-1',2'-dihydro-beta,psi-caroten-4'-one => Thiothece-474. 1'-Hydroxy-1',2'-dihydro-beta,psi-caroten-4'-one + S-Adenosyl-L-methionine <=> Thiothece-474 + S-Adenosyl-L-homocysteine (R12753, EC 2.1.1.210). Catalysed by demethylspheroidene O-methyltransferase: E0F26_06850.
* Prephytoene diphosphate => 15-cis-Phytoene. Prephytoene diphosphate <=> all-trans-Phytoene + Diphosphate (R07270, EC 2.5.1.32). Catalysed by 15-cis-phytoene synthase: E0F26_06865.
* all-trans-Neurosporene => Chloroxanthin. all-trans-Neurosporene + H2O <=> Chloroxanthin (R07532, EC 4.2.1.131). Catalysed by carotenoid 1,2-hydratase: E0F26_06860.
* Chloroxanthin => 3,4-Dihydrospheroidene. Chloroxanthin + S-Adenosyl-L-methionine <=> 3,4-Dihydrospheroidene + S-Adenosyl-L-homocysteine (R07533, EC 2.1.1.210). Catalysed by demethylspheroidene O-methyltransferase: E0F26_06850.
* Chloroxanthin <=> Demethylspheroidene (R07534, EC 1.3.99.27). Catalysed by 1-hydroxycarotenoid 3,4-desaturase: crtI.
* Demethylspheroidene => Spheroidene. Demethylspheroidene + S-Adenosyl-L-methionine <=> Spheroidene + S-Adenosyl-L-homocysteine (R07535, EC 2.1.1.210). Catalysed by demethylspheroidene O-methyltransferase: E0F26_06850.
* Spheroidene => Hydroxyspheroidene. Spheroidene + H2O <=> Hydroxyspheroidene (R07536, EC 4.2.1.131). Catalysed by carotenoid 1,2-hydratase: E0F26_06860.
* Spheroidenone => Hydroxyspheroidenone. Spheroidenone + H2O <=> Hydroxyspheroidenone (R07539, EC 4.2.1.131). Catalysed by carotenoid 1,2-hydratase: E0F26_06860.
* 1-Hydroxy-1,2-dihydrolycopene => 3,4-Dihydroanhydrorhodovibrin. 1-Hydroxy-1,2-dihydrolycopene + S-Adenosyl-L-methionine <=> 3,4-Dihydroanhydrorhodovibrin + S-Adenosyl-L-homocysteine (R07527, EC 2.1.1.210). Catalysed by demethylspheroidene O-methyltransferase: E0F26_06850.
* 3,4-Dihydroanhydrorhodovibrin => 3',4'-Dihydrorhodovibrin. 3,4-Dihydroanhydrorhodovibrin + H2O <=> 3',4'-Dihydrorhodovibrin (R07528, EC 4.2.1.131). Catalysed by carotenoid 1,2-hydratase: E0F26_06860.
* 3',4'-Dihydrorhodovibrin => 3,4,3',4'-Tetrahydrospirilloxanthin. 3',4'-Dihydrorhodovibrin + S-Adenosyl-L-methionine <=> 3,4,3',4'-Tetrahydrospirilloxanthin + S-Adenosyl-L-homocysteine (R07529, EC 2.1.1.210). Catalysed by demethylspheroidene O-methyltransferase: E0F26_06850.
* Chlorobactene => Hydroxychlorobactene. Chlorobactene + H2O <=> Hydroxychlorobactene (R07543, EC 4.2.1.131). Catalysed by carotenoid 1,2-hydratase: E0F26_06860.
* 1'-Hydroxy-gamma-carotene <=> 1'-Hydroxytorulene (R07517, EC 1.14.99.-). Catalysed by 1-hydroxycarotenoid 3,4-desaturase: crtI.

Modules complete in this genome:
* Lycopene biosynthesis, geranylgeranyl-PP => lycopene (M00097)
* Spirilloxanthin biosynthesis, bacteria, lycopene => spirilloxanthin (M01039)
